Nucleotide metabolism > purines > extracellular ATP > adenosine proton symporter (ENT3)
Beta vulgaris, MapMan bin assignment (PLAZA 5.0)

Identifier: 6.1.6.3
Parent bin: Nucleotide metabolism > purines > extracellular ATP

Genes assigned to this bin (1):
- EL10Ac8g19986
